Organism: Lotus japonicus
Source: MapMan bin assignment (MapMan store resource 543)

Scaffold component FRIGIDA (1):
lotjagi1g1v0330700

FLC-binding component SUF4 (1):
lotjagi4g1v0460100

Stabilizing component FRL1 (1):
lotjagi1g1v0020700

Component FES1 (4):
lotjagi4g1v0408600, lotjagi1g1v0212200, lotjagi6g1v0329500, lotjagi1g1v0317800_lc

Component FLX (1):
lotjagi1g1v0115300

MapMan bin: Plant reproduction > flowering > flowering modulation > FRI-C transcription effector complex
Identifier: 28.1.3.4
Parent bin: Plant reproduction > flowering > flowering modulation
Child terms with annotated genes: Plant reproduction > flowering > flowering modulation > FRI-C transcription effector complex > scaffold component FRIGIDA (1); Plant reproduction > flowering > flowering modulation > FRI-C transcription effector complex > FLC-binding component SUF4 (1); Plant reproduction > flowering > flowering modulation > FRI-C transcription effector complex > stabilizing component FRL1 (1); Plant reproduction > flowering > flowering modulation > FRI-C transcription effector complex > component FES1 (4); Plant reproduction > flowering > flowering modulation > FRI-C transcription effector complex > component FLX (1)
